Tetrahydrofolate interconversion in Ogataea parapolymorpha DL-1

Class: One-carbon metabolism. Proteins placed by automatic annotation (unreviewed entries).

Member: glycine hydroxymethyltransferase (EC 2.1.2.1). Genes: HPODL_04290 (W1QCC6), HPODL_00834 (W1QII0)
  (6R)-5,10-methylene-5,6,7,8-tetrahydrofolate + glycine + H2O = (6S)-5,6,7,8-tetrahydrofolate + L-serine [RHEA:15481]
Member: methylenetetrahydrofolate dehydrogenase (NADP(+)) (EC 1.5.1.5); methenyltetrahydrofolate cyclohydrolase (EC 3.5.4.9); formate--tetrahydrofolate ligase (EC 6.3.4.3). Genes: HPODL_04374 (W1QFS4)
  (6R)-5,10-methylene-5,6,7,8-tetrahydrofolate + NADP(+) = (6R)-5,10-methenyltetrahydrofolate + NADPH [RHEA:22812]
  (6R)-5,10-methenyltetrahydrofolate + H2O = (6R)-10-formyltetrahydrofolate + H(+) [RHEA:23700]
  (6S)-5,6,7,8-tetrahydrofolate + formate + ATP = (6R)-10-formyltetrahydrofolate + ADP + phosphate [RHEA:20221]
Other members. Genes: HPODL_02993 (W1Q8J0), HPODL_02628 (W1Q9E2), HPODL_00022 (W1QL71)
